Organism: Colletotrichum musicola. Proteins placed by automatic annotation (unreviewed entries).

Sub-pathway: NAD(+) from nicotinamide D-ribonucleotide
Step 1 of 1: nicotinamide-nucleotide adenylyltransferase (EC 2.7.7.1). Genes: CMUS01_11757 (A0A8H6JTT8)
  beta-nicotinamide D-ribonucleotide + ATP + H(+) = diphosphate + NAD(+) [RHEA:21360]

Sub-pathway: nicotinate D-ribonucleotide from nicotinate
Step 1 of 1: nicotinate phosphoribosyltransferase (EC 6.3.4.21). Genes: CMUS01_08774 (A0A8H6KAR7)
  5-phospho-alpha-D-ribose 1-diphosphate + nicotinate + ATP + H2O = nicotinate beta-D-ribonucleotide + ADP + phosphate + diphosphate [RHEA:36163]

Sub-pathway: quinolinate from L-kynurenine
Step 1 of 3: kynurenine 3-monooxygenase (EC 1.14.13.9). Genes: BNA4 (CMUS01_01178, A0A8H6U898)
  L-kynurenine + NADPH + O2 + H(+) = 3-hydroxy-L-kynurenine + NADP(+) + H2O [RHEA:20545]
Step 3 of 3: 3-hydroxyanthranilate 3,4-dioxygenase (EC 1.13.11.6). Genes: BNA1 (CMUS01_04653, A0A8H6NMP9)
  3-hydroxyanthranilate + O2 = (2Z,4Z)-2-amino-3-carboxymuconate 6-semialdehyde [RHEA:17953]

Sub-pathway: nicotinate D-ribonucleotide from quinolinate
Step 1 of 1: nicotinate-nucleotide diphosphorylase (carboxylating) (EC 2.4.2.19). Genes: CMUS01_12444 (A0A8H6JLJ1)
  nicotinate beta-D-ribonucleotide + CO2 + diphosphate = quinolinate + 5-phospho-alpha-D-ribose 1-diphosphate + 2 H(+) [RHEA:12733]

Sub-pathway: deamido-NAD(+) from nicotinate D-ribonucleotide
Step 1 of 1: nicotinate-nucleotide adenylyltransferase (EC 2.7.7.18); nicotinamide-nucleotide adenylyltransferase (EC 2.7.7.1). Genes: CMUS01_06968 (A0A8H6NGA8)
  nicotinate beta-D-ribonucleotide + ATP + H(+) = deamido-NAD(+) + diphosphate [RHEA:22860]
  beta-nicotinamide D-ribonucleotide + ATP + H(+) = diphosphate + NAD(+) [RHEA:21360]

Sub-pathway: NAD(+) from deamido-NAD(+) (L-Gln route)
Step 1 of 1: NAD(+) synthase (glutamine-hydrolyzing) (EC 6.3.5.1). Genes: CMUS01_09782 (A0A8H6NAH9)
  deamido-NAD(+) + L-glutamine + ATP + H2O = L-glutamate + AMP + diphosphate + NAD(+) + H(+) [RHEA:24384]

Not placed at a step:
Other members. Genes: CMUS01_14621 (A0A8H6J3Q4), CMUS01_10223 (A0A8H6K407)

Pathway: NAD(+) biosynthesis (cofactor biosynthesis) in Colletotrichum musicola.
